Organism: Hoylesella loescheii DSM 19665 = JCM 12249 = ATCC 15930. Proteins placed by automatic annotation (unreviewed entries).

Sub-pathway: XMP from IMP
Step 1 of 1: IMP dehydrogenase (EC 1.1.1.205). Genes: guaB (HMPREF1991_01803, A0A069QJ81)
  IMP + NAD(+) + H2O = XMP + NADH + H(+) [RHEA:11708]

Pathway: XMP biosynthesis via de novo pathway (purine metabolism) in Hoylesella loescheii DSM 19665 = JCM 12249 = ATCC 15930.
